A KEGG organism pathway
Organism: Luteibacter aegosomaticola (Prokaryotes > Bacteria > other Gammaproteobacteria > Luteibacter)
The steps and any description are KEGG's general ones. This genome's genes are matched to them by orthology.

Reactions:
1D-myo-Inositol 3-phosphate => myo-Inositol. 1D-myo-Inositol 3-phosphate + H2O <=> myo-Inositol + Orthophosphate (R01187, EC 3.1.3.25). Catalysed by myo-inositol-1(or 4)-monophosphatase: L2Y96_05180.
1-Phosphatidyl-D-myo-inositol => Inositol 1-phosphate. 1-Phosphatidyl-D-myo-inositol + H2O <=> Inositol 1-phosphate + 1,2-Diacyl-sn-glycerol (R03332, EC 3.1.4.3). Catalysed by phospholipase C: L2Y96_10385, L2Y96_05980, L2Y96_08635.
Inositol 1-phosphate => myo-Inositol. Inositol 1-phosphate + H2O <=> myo-Inositol + Orthophosphate (R01185, EC 3.1.3.25). Catalysed by myo-inositol-1(or 4)-monophosphatase: L2Y96_05180.
myo-Inositol <=> 2,4,6/3,5-Pentahydroxycyclohexanone. myo-Inositol + NAD+ <=> 2,4,6/3,5-Pentahydroxycyclohexanone + NADH + H+ (R01183, EC 1.1.1.18). Catalysed by myo-inositol 2-dehydrogenase / D-chiro-inositol 1-dehydrogenase: iolG (L2Y96_04310), L2Y96_04315.
2,4,6/3,5-Pentahydroxycyclohexanone <=> 3D-3,5/4-Trihydroxycyclohexane-1,2-dione. 2,4,6/3,5-Pentahydroxycyclohexanone <=> 3D-3,5/4-Trihydroxycyclohexane-1,2-dione + H2O (R02782, EC 4.2.1.44). Catalysed by inosose dehydratase: iolE (L2Y96_04275).
3D-3,5/4-Trihydroxycyclohexane-1,2-dione => 5-Deoxy-D-glucuronate. 3D-3,5/4-Trihydroxycyclohexane-1,2-dione + H2O <=> 5-Deoxy-D-glucuronate (R08603, EC 3.7.1.22). Catalysed by 3D-(3,5/4)-trihydroxycyclohexane-1,2-dione acylhydrolase (decyclizing): iolD (L2Y96_04280).
5-Deoxy-D-glucuronate <=> 2-Deoxy-5-keto-D-gluconic acid (R08503, EC 5.3.1.30). Catalysed by 5-deoxy-glucuronate isomerase: iolB (L2Y96_04270).
2-Deoxy-5-keto-D-gluconic acid => 2-Deoxy-5-keto-D-gluconic acid 6-phosphate. 2-Deoxy-5-keto-D-gluconic acid + ATP <=> 2-Deoxy-5-keto-D-gluconic acid 6-phosphate + ADP (R05661, EC 2.7.1.92). Catalysed by 5-dehydro-2-deoxygluconokinase: iolC (L2Y96_04285).
3-Oxopropanoate => Acetyl-CoA. 3-Oxopropanoate + CoA + NAD+ <=> Acetyl-CoA + CO2 + NADH + H+ (R00705, EC 1.2.1.18, 1.2.1.27). Catalysed by malonate-semialdehyde dehydrogenase (acetylating) / methylmalonate-semialdehyde dehydrogenase: L2Y96_01860, L2Y96_04265.
3-Oxopropanoate => Acetyl-CoA. 3-Oxopropanoate + CoA + NADP+ <=> Acetyl-CoA + CO2 + NADPH + H+ (R00706, EC 1.2.1.18). Catalysed by malonate-semialdehyde dehydrogenase (acetylating) / methylmalonate-semialdehyde dehydrogenase: L2Y96_01860, L2Y96_04265.
Glycerone phosphate => D-Glyceraldehyde 3-phosphate. D-Glyceraldehyde 3-phosphate <=> Glycerone phosphate (R01015, EC 5.3.1.1). Catalysed by triosephosphate isomerase (TIM): tpiA (L2Y96_09000).
myo-Inositol 4-phosphate => myo-Inositol. myo-Inositol 4-phosphate + H2O <=> myo-Inositol + Orthophosphate (R01186, EC 3.1.3.25). Catalysed by myo-inositol-1(or 4)-monophosphatase: L2Y96_05180.
Phytic acid => Inositol 1,2,3,5,6-pentakisphosphate. Phytic acid + H2O <=> Inositol 1,2,3,5,6-pentakisphosphate + Orthophosphate (R03372, EC 3.1.3.26). Catalysed by 4-phytase / acid phosphatase: L2Y96_11800.
1D-chiro-Inositol <=> 1-Keto-D-chiro-inositol. 1D-chiro-Inositol + NAD+ <=> 1-Keto-D-chiro-inositol + NADH + H+ (R09951, EC 1.1.1.369). Catalysed by myo-inositol 2-dehydrogenase / D-chiro-inositol 1-dehydrogenase: iolG, L2Y96_04315.

This pathway is Inositol phosphate metabolism - Luteibacter aegosomaticola.
KEGG pathway laes00562
Class: Metabolism > Carbohydrate metabolism
